Pyridoxine 5'-phosphate biosynthesis in Legionella busanensis

Class: Cofactor biosynthesis. Proteins placed by automatic annotation (unreviewed entries).

Sub-pathway: pyridoxine 5'-phosphate from D-erythrose 4-phosphate
Step 3 of 5: phosphoserine transaminase (EC 2.6.1.52). Genes: serC (NCTC13316_01447, A0A378JT50)
  O-phospho-L-serine + 2-oxoglutarate = 3-phosphooxypyruvate + L-glutamate [RHEA:14329]
  4-(phosphooxy)-L-threonine + 2-oxoglutarate = (R)-3-hydroxy-2-oxo-4-phosphooxybutanoate + L-glutamate [RHEA:16573]
Step 4 of 5: 4-hydroxythreonine-4-phosphate dehydrogenase (EC 1.1.1.262). Genes: pdxA (NCTC13316_00309, A0A378JQ41)
  4-(phosphooxy)-L-threonine + NAD(+) = 3-amino-2-oxopropyl phosphate + CO2 + NADH [RHEA:32275]
Step 5 of 5: pyridoxine 5'-phosphate synthase (EC 2.6.99.2). Genes: pdxJ (NCTC13316_01969, A0A378JNU7)
  3-amino-2-oxopropyl phosphate + 1-deoxy-D-xylulose 5-phosphate = pyridoxine 5'-phosphate + phosphate + 2 H2O + H(+) [RHEA:15265]
